1-deoxy-D-xylulose 5-phosphate biosynthesis in Burkholderia reimsis

Class: Metabolic intermediate biosynthesis. Proteins placed by automatic annotation (unreviewed entries).

Sub-pathway: 1-deoxy-D-xylulose 5-phosphate from D-glyceraldehyde 3-phosphate and pyruvate
Step 1 of 1: 1-deoxy-D-xylulose-5-phosphate synthase (EC 2.2.1.7). Genes: dxs (DPV79_37345, A0A365QID9)
  D-glyceraldehyde 3-phosphate + pyruvate + H(+) = 1-deoxy-D-xylulose 5-phosphate + CO2 [RHEA:12605]
